RPN2: predicted functional interactions
Reactome functional interaction network. Organism: Homo sapiens.

- RPN2 has a predicted functional interaction (classifier score) with ALG8 (0.92), CANX (0.90), DPM3 (0.89), KRTCAP2 (0.89), MOGS (0.92), OTUB1 (0.88), SEC61A1 (0.88), UBL4A (0.89).